FAD biosynthesis in Hyphomicrobium sulfonivorans

Class: Cofactor biosynthesis. Proteins placed by automatic annotation (unreviewed entries).

Sub-pathway: FAD from FMN
Step 1 of 1: FAD synthase (EC 2.7.7.2); riboflavin kinase (EC 2.7.1.26). Genes: ribF (E0XCR4), APY04_0552 (A0A109BM24), APY04_0471 (A0A120CXR4)
  FMN + ATP + H(+) = FAD + diphosphate [RHEA:17237]
  riboflavin + ATP = FMN + ADP + H(+) [RHEA:14357]
